Energy Metabolism in Nocardia niigatensis NBRC 100131
Subsystem of EMBL GEMs Nocardia niigatensis NBRC 100131, a genome-scale metabolic model of Nocardia niigatensis NBRC 100131. It holds 4 reactions and 5 genes.
The model file names no subsystems; reactions are grouped by the subsystem or pathway that their identifiers have in BiGG, VMH, KEGG or MetaCyc, so a group may be only a fragment of its pathway.

1. NADH dehydrogenase (NADHDH)
   3 H+ [cytosol] + NADH [cytosol] + Ubiquinone [cytosol] => NAD+ [cytosol] + 2 H+ [extracellular space] + Ubiquinol [cytosol]
   Genes: WP_040857886.1 or WP_040862952.1

2. Succinate dehydrogenase cytochrome b (SUCD3)
   FADH2 + Ubiquinone => FAD + Ubiquinol  (cytosol)
   Genes: WP_051152109.1

3. Rubredoxin oxidoreductase (RDXR)
   NADH + 2 Rubredoxin oxidized => H+ + NAD+ + 2 Rubredoxin reduced  (cytosol)
   Genes: WP_040859045.1 and WP_040863674.1

4. Rubredoxin oxygen reductase (ROO)
   4 H+ + O2 + 4 Rubredoxin reduced => 2 H2O + 4 Rubredoxin oxidized  (cytosol)

Genes: WP_040857886.1, WP_040862952.1, WP_040859045.1, WP_040863674.1, WP_051152109.1